Lipoprotein biosynthesis (diacylglyceryl transfer) in Anoxybacteroides amylolyticum

Class: Protein modification. Proteins placed by automatic annotation (unreviewed entries).

Member: phosphatidylglycerol--prolipoprotein diacylglyceryl transferase (EC 2.5.1.145). Genes: lgt (GFC30_556, A0A167TKE0)
  L-cysteinyl-[prolipoprotein] + a 1,2-diacyl-sn-glycero-3-phospho-(1'-sn-glycerol) = an S-1,2-diacyl-sn-glyceryl-L-cysteinyl-[prolipoprotein] + sn-glycerol 1-phosphate + H(+) [RHEA:56712]
